MapMan bin: RNA processing > mRNA silencing > miRNA pathway > AGO1-regulatory protein (SQN)
Species: Sequoiadendron giganteum
Database: MapMan bin assignment (PLAZA 5.0)
Identifier: 16.9.2.8
Parent bin: RNA processing > mRNA silencing > miRNA pathway

Genes assigned to this bin (3):
- SEGI_13930
- SEGI_33754
- SEGI_38240
